Organism: Massilia forsythiae. Proteins placed by automatic annotation (unreviewed entries).

Sub-pathway: D-glyceraldehyde 3-phosphate and glycerone phosphate from D-glucose
Step 2 of 4: glucose-6-phosphate isomerase (EC 5.3.1.9). Genes: pgi (HH212_14075, A0A7Z2VXN8)
  alpha-D-glucose 6-phosphate = beta-D-fructose 6-phosphate [RHEA:11816]
Step 4 of 4: fructose-bisphosphate aldolase (EC 4.1.2.13). Genes: HH212_10765 (A0A7Z2VWB2)
  beta-D-fructose 1,6-bisphosphate = D-glyceraldehyde 3-phosphate + dihydroxyacetone phosphate [RHEA:14729]

Sub-pathway: D-glyceraldehyde 3-phosphate from glycerone phosphate
Step 1 of 1: triose-phosphate isomerase (EC 5.3.1.1). Genes: tpiA (HH212_15950, A0A7Z2VXZ4)
  D-glyceraldehyde 3-phosphate = dihydroxyacetone phosphate [RHEA:18585]

Sub-pathway: pyruvate from D-glyceraldehyde 3-phosphate
Step 2 of 5: phosphoglycerate kinase (EC 2.7.2.3). Genes: pgk (HH212_10755, A0A7Z2VWE7)
  (2R)-3-phosphoglycerate + ATP = (2R)-3-phospho-glyceroyl phosphate + ADP [RHEA:14801]
Step 3 of 5: phosphoglycerate mutase (2,3-diphosphoglycerate-dependent) (EC 5.4.2.11); phosphoglycerate mutase (2,3-diphosphoglycerate-independent) (EC 5.4.2.12). Genes: gpmA (HH212_07030, A0A7Z2VV13), gpmA (HH212_26865, A0A7Z2ZVL8)
  (2R)-2-phosphoglycerate = (2R)-3-phosphoglycerate [RHEA:15901]
Step 4 of 5: phosphopyruvate hydratase (EC 4.2.1.11). Genes: eno (HH212_14405, A0A7Z2ZTC6), eno (HH212_26860, A0A7Z2ZX21)
  (2R)-2-phosphoglycerate = phosphoenolpyruvate + H2O [RHEA:10164]
Step 5 of 5: pyruvate kinase (EC 2.7.1.40). Genes: pyk (HH212_10760, A0A7Z2VWW5)
  pyruvate + ATP = phosphoenolpyruvate + ADP + H(+) [RHEA:18157]

Pathway: glycolysis (carbohydrate degradation) in Massilia forsythiae.
